Nicotinate and nicotinamide metabolism in unclassified Ruminococcaceae (metagenomic species pangenome msp_0891)
Subsystem of Gut microbiome atlas model msp_0891, a genome-scale metabolic model of unclassified Ruminococcaceae (metagenomic species pangenome msp_0891). It holds 13 reactions.
The model file names no subsystems; reactions are grouped by the subsystem or pathway that their identifiers have in BiGG, VMH, KEGG or MetaCyc, so a group may be only a fragment of its pathway.

reaction | equation | compartment | EC | gene rule | PMID
ATP:NAD+ 2'-phosphotransferase | ATP + NAD → NADP + ADP | cytosol | 2.7.1.23 | - | -
ATP:nicotinamide-nucleotide adenylyltransferase | ATP + Nicotinamide ribonucleotide ⇌ NAD + PPi | cytosol | 2.7.7.1, 2.7.7.18 | - | -
L-aspartate oxidase | O2 + L-Aspartate → H2O2 + H+ + Iminoaspartate | cytosol | 1.4.3.16 | - | -
quinolinate synthase | Glycerone-phosphate + Iminoaspartate → 2 H2O + Phosphate + H+ + Quinolinate | cytosol | 2.5.1.72 | - | -
Nicotinate-nucleotide:pyrophosphate phosphoribosyltransferase | CO2 + PPi + Nicotinate ribonucleotide ⇌ 2 H+ + PRPP + Quinolinate | cytosol | 2.4.2.19 | - | -
Nicotinate D-ribonucleotide:pyrophosphate phosphoribosyltransferase | PPi + Nicotinate ribonucleotide ⇌ H+ + PRPP + Niacin | cytosol | 2.4.2.11 | - | -
Nicotinate D-ribonucleoside:orthophosphate ribosyltransferase | Phosphate + Nicotinate D-ribonucleoside ⇌ Niacin + Ribose 1-phosphate | cytosol | 2.4.2.1 | - | -
N-Ribosylnicotinamide:orthophosphate ribosyltransferase | Phosphate + N-Ribosylnicotinamide ⇌ Nicotinamide + Ribose 1-phosphate | cytosol | 2.4.2.1 | - | -
Nicotinamide amidohydrolase | H2O + Nicotinamide → NH3 + Niacin | cytosol | 3.5.1.19 | - | -
N-Ribosylnicotinamide ribohydrolase | H2O + N-Ribosylnicotinamide → H+ + D-Ribose + Nicotinamide | cytosol | 3.2.2.1 | - | -
Nicotinamide-D-ribonucleotide amidohydrolase | H2O + Nicotinamide ribonucleotide → NH3 + Nicotinate ribonucleotide | cytosol | 3.5.1.42 | - | -
ATP:nicotinamide-nucleotide adenylyltransferase | ATP + Nicotinate ribonucleotide ⇌ PPi + Deamido-NAD | cytosol | 2.7.7.1, 2.7.7.18 | - | -
Deamido-NAD+:L-glutamine amido-ligase (AMP-forming) | H2O + ATP + L-Glutamine + Deamido-NAD → NAD + PPi + AMP + L-Glutamate | cytosol | 6.3.5.1 | - | -